Phospholipid metabolism in Adhaeribacter rhizoryzae

Class: Lipid metabolism. Proteins placed by automatic annotation (unreviewed entries).

Member: acyl phosphate:glycerol-3-phosphate acyltransferase (EC 2.3.1.275). Genes: plsY (F0145_17125, A0A5M6D7K4)
  an acyl phosphate + sn-glycerol 3-phosphate = a 1-acyl-sn-glycero-3-phosphate + phosphate [RHEA:34075]
Member: phosphate acyltransferase (EC 2.3.1.274). Genes: plsX (F0145_05360, A0A5M6DKS4)
  a fatty acyl-[ACP] + phosphate = an acyl phosphate + holo-[ACP] [RHEA:42292]
